Organism: Pseudotabrizicola alkalilacus. Proteins placed by automatic annotation (unreviewed entries).

Sub-pathway: D-glyceraldehyde 3-phosphate and glycerone phosphate from D-glucose
Step 2 of 4: glucose-6-phosphate isomerase (EC 5.3.1.9). Genes: pgi (D1012_07460, A0A411Z3Z1)
  alpha-D-glucose 6-phosphate = beta-D-fructose 6-phosphate [RHEA:11816]

Sub-pathway: D-glyceraldehyde 3-phosphate from glycerone phosphate
Step 1 of 1: triose-phosphate isomerase (EC 5.3.1.1). Genes: tpiA (D1012_08300, A0A411Z472)
  D-glyceraldehyde 3-phosphate = dihydroxyacetone phosphate [RHEA:18585]

Sub-pathway: pyruvate from D-glyceraldehyde 3-phosphate
Step 2 of 5: phosphoglycerate kinase (EC 2.7.2.3). Genes: pgk (D1012_11500, A0A411Z2L9)
  (2R)-3-phosphoglycerate + ATP = (2R)-3-phospho-glyceroyl phosphate + ADP [RHEA:14801]
Step 3 of 5: phosphoglycerate mutase (2,3-diphosphoglycerate-dependent) (EC 5.4.2.11); phosphoglycerate mutase (2,3-diphosphoglycerate-independent) (EC 5.4.2.12). Genes: gpmI (D1012_04990, A0A411Z552)
  (2R)-2-phosphoglycerate = (2R)-3-phosphoglycerate [RHEA:15901]
Step 4 of 5: phosphopyruvate hydratase (EC 4.2.1.11). Genes: eno (D1012_17205, A0A411YZB0)
  (2R)-2-phosphoglycerate = phosphoenolpyruvate + H2O [RHEA:10164]
Step 5 of 5: pyruvate kinase (EC 2.7.1.40). Genes: pyk (D1012_00850, A0A411Z6Q0)
  pyruvate + ATP = phosphoenolpyruvate + ADP + H(+) [RHEA:18157]

Not placed at a step:
Other members. Genes: D1012_11495 (A0A411Z2M1)

Pathway: glycolysis (carbohydrate degradation) in Pseudotabrizicola alkalilacus.
